Organism: Actinoplanes teichomyceticus. Proteins placed by automatic annotation (unreviewed entries).

Sub-pathway: L-alanine and anthranilate from L-kynurenine
Step 1 of 1: kynureninase (EC 3.7.1.3). Genes: kynU (FHX34_104898, A0A561VSL8)
  3-hydroxy-L-kynurenine + H2O = 3-hydroxyanthranilate + L-alanine + H(+) [RHEA:25143]
  L-kynurenine + H2O = anthranilate + L-alanine + H(+) [RHEA:16813]

Pathway: L-kynurenine degradation (amino-acid degradation) in Actinoplanes teichomyceticus.
